A KEGG organism pathway
Organism: Salinimicrobium tongyeongense (Prokaryotes > Bacteria > Bacteroidota > Salinimicrobium)
Projected from a reference pathway through KEGG orthologs, so not all of it need apply to this organism.
Only part of this genome's gene assignments is listed here.

## Reactions
- Succinate semialdehyde => Succinate. Succinate semialdehyde + NAD+ + H2O <=> Succinate + NADH + H+ (R00713, EC 1.2.1.16). Catalysed by succinate-semialdehyde dehydrogenase / glutarate-semialdehyde dehydrogenase: JRG66_13915.
- Succinate semialdehyde => Succinate. Succinate semialdehyde + NADP+ + H2O <=> Succinate + NADPH + H+ (R00714, EC 1.2.1.16, 1.2.1.79). Catalysed by succinate-semialdehyde dehydrogenase / glutarate-semialdehyde dehydrogenase: JRG66_13915.
- L-Glutamate <=> Ammonia + 2-Oxoglutarate. L-Glutamate + NAD+ + H2O <=> 2-Oxoglutarate + Ammonia + NADH + H+ (R00243, EC 1.4.1.3). Catalysed by glutamate dehydrogenase (NAD(P)+): JRG66_13450.
- L-Glutamate <=> Ammonia + 2-Oxoglutarate. L-Glutamate + NADP+ + H2O <=> 2-Oxoglutarate + Ammonia + NADPH + H+ (R00248, EC 1.4.1.13, 1.4.1.3, 1.4.1.4). Catalysed by glutamate dehydrogenase (NAD(P)+): JRG66_13450; glutamate dehydrogenase (NADP+): gdhA (JRG66_08260); glutamate synthase (NADPH) large chain: gltB (JRG66_08800); glutamate synthase (NADPH) small chain: JRG66_08795.
- L-Glutamine + 2-Oxoglutarate => L-Glutamate. 2 L-Glutamate + NADP+ <=> L-Glutamine + 2-Oxoglutarate + NADPH + H+ (R00114, EC 1.4.1.13). Catalysed by glutamate synthase (NADPH) large chain: gltB; glutamate synthase (NADPH) small chain: JRG66_08795.
- L-Glutamate => L-Glutamine. ATP + L-Glutamate + Ammonia <=> ADP + Orthophosphate + L-Glutamine (R00253, EC 6.3.1.2). Catalysed by glutamine synthetase: JRG66_11505.
- L-Glutamine => Ammonia + L-Glutamate. L-Glutamine + H2O <=> L-Glutamate + Ammonia (R00256, EC 3.5.1.2, 6.3.5.5). Catalysed by glutaminase: JRG66_03100; carbamoyl-phosphate synthase large subunit: carB (JRG66_11190); carbamoyl-phosphate synthase small subunit: carA (JRG66_10175).
- L-Glutamine => Carbamoyl phosphate. 2 ATP + L-Glutamine + HCO3- + H2O <=> 2 ADP + Orthophosphate + L-Glutamate + Carbamoyl phosphate (R00575, EC 6.3.5.5). Catalysed by carbamoyl-phosphate synthase large subunit: carB; carbamoyl-phosphate synthase small subunit: carA.
- 2-Oxoglutaramate => 2-Oxoglutarate. 2-Oxoglutaramate + H2O <=> 2-Oxoglutarate + Ammonia (R00269, EC 3.5.1.3). Catalysed by omega-amidase: JRG66_06165.
- L-Glutamine => D-Glucosamine 6-phosphate. L-Glutamine + D-Fructose 6-phosphate <=> L-Glutamate + D-Glucosamine 6-phosphate (R00768, EC 2.6.1.16). Catalysed by glutamine---fructose-6-phosphate transaminase (isomerizing): glmS (JRG66_06080).
- L-Glutamine => 5-Phosphoribosylamine. 5-Phosphoribosylamine + Diphosphate + L-Glutamate <=> L-Glutamine + 5-Phospho-alpha-D-ribose 1-diphosphate + H2O (R01072, EC 2.4.2.14). Catalysed by amidophosphoribosyltransferase: JRG66_07980.
- (S)-1-Pyrroline-5-carboxylate <=> L-Glutamate. (S)-1-Pyrroline-5-carboxylate + NAD+ + 2 H2O <=> L-Glutamate + NADH + H+ (R00707, EC 1.2.1.88). Catalysed by 1-pyrroline-5-carboxylate dehydrogenase: pruA (JRG66_03240).
- (S)-1-Pyrroline-5-carboxylate <=> L-Glutamate. (S)-1-Pyrroline-5-carboxylate + NADP+ + 2 H2O <=> L-Glutamate + NADPH + H+ (R00708, EC 1.2.1.88). Catalysed by 1-pyrroline-5-carboxylate dehydrogenase: pruA.
- Pyruvate => L-Alanine. L-Alanine + NAD+ + H2O <=> Pyruvate + Ammonia + NADH + H+ (R00396, EC 1.4.1.1). Catalysed by alanine dehydrogenase: JRG66_13755.
- L-Alanine => Pyruvate. L-Alanine + Glyoxylate <=> Pyruvate + Glycine (R00369, EC 2.6.1.44). Catalysed by alanine-glyoxylate transaminase / serine-glyoxylate transaminase / serine-pyruvate transaminase: JRG66_01915.
- 2-Oxosuccinamate => Oxaloacetate. 2-Oxosuccinamate + H2O <=> Oxaloacetate + Ammonia (R00348, EC 3.5.1.3). Catalysed by omega-amidase: JRG66_06165.
- L-Aspartate <=> Oxaloacetate. L-Aspartate + 2-Oxoglutarate <=> Oxaloacetate + L-Glutamate (R00355, EC 2.6.1.1). Catalysed by aspartate aminotransferase: JRG66_03270, JRG66_10530.
- L-Aspartate => Oxaloacetate. L-Aspartate + H2O + Oxygen <=> Oxaloacetate + Ammonia + Hydrogen peroxide (R00357, EC 1.4.3.16). Catalysed by L-aspartate oxidase: nadB (JRG66_00255).
- L-Aspartate => L-Asparagine. ATP + L-Aspartate + Ammonia <=> AMP + Diphosphate + L-Asparagine (R00483, EC 6.3.1.1). Catalysed by aspartate--ammonia ligase: JRG66_04785.
- L-Asparagine => L-Aspartate. L-Asparagine + H2O <=> L-Aspartate + Ammonia (R00485, EC 3.5.1.1). Catalysed by L-asparaginase: JRG66_08635; L-asparaginase / beta-aspartyl-peptidase: JRG66_08065.
- L-Aspartate <=> L-Asparagine. ATP + L-Aspartate + L-Glutamine + H2O <=> AMP + Diphosphate + L-Asparagine + L-Glutamate (R00578, EC 6.3.5.4). Catalysed by asparagine synthase (glutamine-hydrolysing): asnB (JRG66_12895), asnB (JRG66_15035).
- L-Aspartate => N6-(1,2-Dicarboxyethyl)-AMP. GTP + IMP + L-Aspartate <=> GDP + Orthophosphate + N6-(1,2-Dicarboxyethyl)-AMP (R01135, EC 6.3.4.4). Catalysed by adenylosuccinate synthase: JRG66_13045.
- N6-(1,2-Dicarboxyethyl)-AMP => Fumarate. N6-(1,2-Dicarboxyethyl)-AMP <=> Fumarate + AMP (R01083, EC 4.3.2.2). Catalysed by adenylosuccinate lyase: purB (JRG66_11285).
- L-Aspartate => N-Carbamoyl-L-aspartate. Carbamoyl phosphate + L-Aspartate <=> Orthophosphate + N-Carbamoyl-L-aspartate (R01397, EC 2.1.3.2). Catalysed by aspartate carbamoyltransferase catalytic subunit: JRG66_02160.
- L-Aspartate => N-(L-Arginino)succinate. ATP + L-Citrulline + L-Aspartate <=> AMP + Diphosphate + N-(L-Arginino)succinate (R01954, EC 6.3.4.5). Catalysed by argininosuccinate synthase: JRG66_01500.
- N-(L-Arginino)succinate => Fumarate. N-(L-Arginino)succinate <=> Fumarate + L-Arginine (R01086, EC 4.3.2.1). Catalysed by argininosuccinate lyase: argH (JRG66_01465).

Name of this pathway: Alanine, aspartate and glutamate metabolism - Salinimicrobium tongyeongense
KEGG pathway sahn00250
Class: Metabolism > Amino acid metabolism
